Glycerophospholipid metabolism in Actinokineospora alba

Class: Membrane lipid metabolism. Proteins placed by automatic annotation (unreviewed entries).

Member: glycerol-3-phosphate dehydrogenase [NAD(P)(+)] (EC 1.1.1.94); glycerol-3-phosphate dehydrogenase (NAD(+)) (EC 1.1.1.8). Genes: gpsA (SAMN05192558_102344, A0A1H0I063)
  sn-glycerol 3-phosphate + NAD(+) = dihydroxyacetone phosphate + NADH + H(+) [RHEA:11092]
  sn-glycerol 3-phosphate + NADP(+) = dihydroxyacetone phosphate + NADPH + H(+) [RHEA:11096]
